L-alanine degradation via transaminase pathway in Kwoniella mangroviensis CBS 10435

Class: Amino-acid degradation. Proteins placed by automatic annotation (unreviewed entries).

Other members. Genes: L486_05199 (A0A1B9IQP1)
